TRNA-queuosine biosynthesis in Paenochrobactrum gallinarii

Class: tRNA modification. Proteins placed by automatic annotation (unreviewed entries).

Member: tRNA-guanosine(34) preQ1 transglycosylase (EC 2.4.2.29). Genes: tgt (FHS77_000048, A0A841LRL3)
  7-aminomethyl-7-carbaguanine + guanosine(34) in tRNA = 7-aminomethyl-7-carbaguanosine(34) in tRNA + guanine [RHEA:24104]
Member: S-adenosylmethionine:tRNA ribosyltransferase-isomerase (EC 2.4.99.17). Genes: queA (FHS77_000049, A0A841LZH2)
  7-aminomethyl-7-carbaguanosine(34) in tRNA + S-adenosyl-L-methionine = epoxyqueuosine(34) in tRNA + adenine + L-methionine + 2 H(+) [RHEA:32155]
Member: epoxyqueuosine reductase (EC 1.17.99.6). Genes: queG (FHS77_000516, A0A841M1I9)
  epoxyqueuosine(34) in tRNA + AH2 = queuosine(34) in tRNA + A + H2O [RHEA:32159]
